MapMan bin: Protein homeostasis > autophagy > initiation complex > accessory component ATG13
Species: Solanum lycopersicum
Database: MapMan bin assignment (MapMan store resource 539)
Identifier: 19.3.1.2
Parent bin: Protein homeostasis > autophagy > initiation complex

Genes assigned to this bin (2):
- Solyc06g072980
- LOC101244264 (autophagy-related protein 13)
